Organism: Amborella trichopoda. PlantSEED functional roles with their genes and reactions; genes were assigned by protein similarity to curated Arabidopsis enzymes.

Xylose isomerase (EC 5.3.1.5)
  genes: evm_27.model.AmTr_v1.0_scaffold00019.226
  alpha-D-Xylose <=> D-Lyxulose
  beta-D-Xylose <=> D-Lyxulose
Xylulose kinase (EC 2.7.1.17)
  genes: evm_27.model.AmTr_v1.0_scaffold00109.167, evm_27.model.AmTr_v1.0_scaffold00001.204
  ATP + D-Lyxulose <=> ADP + H+ + D-Xylulose5-phosphate

PlantSEED subsystem: Xylose utilization.
Class: Carbohydrates
MetaCyc pathways covered: D-xylose degradation I